Organism: Homo sapiens

Components:
- U2SURP (U2 snRNP-associated SURP motif-containing protein, UniProt O15042)
- HTATSF1 (17S U2 SnRNP complex component HTATSF1, UniProt O43719)
- DNAJC8 (DnaJ homolog subfamily C member 8, UniProt O75937)
- RBM10 (RNA-binding protein 10, UniProt P98175)
- CHERP (Calcium homeostasis endoplasmic reticulum protein, UniProt Q8IWX8)
- AGGF1 (Angiogenic factor with G patch and FHA domains 1, UniProt Q8N302)
- PCNP (PEST proteolytic signal-containing nuclear protein, UniProt Q8WW12)
- CCDC124 (Coiled-coil domain-containing protein 124, UniProt Q96CT7)
- RBM17 (Splicing factor 45, UniProt Q96I25)
- TRIR (Protein TRIR, UniProt Q9BQ61)
- SCAF8 (SR-related and CTD-associated factor 8, UniProt Q9UPN6)

hu.MAP: huMAP3_09594.1
Evidence: machine learning method evidence used in automatic assertion (ECO:0008004)

Complex: Predicted complex AGGF1-CCDC124-CHERP-DNAJC8 and others
Complex Portal accession: CPX-13000